Pathway: Glycerophospholipid metabolism - Enterobacter asburiae L1
KEGG pathway eau00564
Organism: Enterobacter asburiae L1 (Prokaryotes > Bacteria > Enterobacteria > Enterobacter)
Derived from the reference map by orthology, which does not show that the pathway is active here.
Class: Metabolism > Lipid metabolism

[Phosphatidylethanolamine (PE) biosynthesis, PA => PS => PE (module M00093, complete in this genome)]
1) Phosphatidate => CDP-diacylglycerol. CTP + Phosphatidate <=> Diphosphate + CDP-diacylglycerol (R01799, EC 2.7.7.41). Catalysed by phosphatidate cytidylyltransferase: cdsA (DI57_14540).
2) CDP-diacylglycerol => Phosphatidylserine. CDP-diacylglycerol + L-Serine <=> CMP + Phosphatidylserine (R01800, EC 2.7.8.8). Catalysed by CDP-diacylglycerol---serine O-phosphatidyltransferase: pssA (DI57_02470).
3) Phosphatidylserine => Phosphatidylethanolamine. Phosphatidylserine <=> Phosphatidylethanolamine + CO2 (R02055, EC 4.1.1.65). Catalysed by phosphatidylserine decarboxylase: psd (DI57_16515).

[Further reactions]
* 1,2-Diacyl-sn-glycerol => Phosphatidate. ATP + 1,2-Diacyl-sn-glycerol <=> ADP + Phosphatidate (R02240, EC 2.7.1.107). Catalysed by diacylglycerol kinase (ATP): DI57_17065.
* Phosphatidylcholine => 1-Acyl-sn-glycero-3-phosphocholine. Phosphatidylcholine + H2O <=> 1-Acyl-sn-glycero-3-phosphocholine + Fatty acid (R01315, EC 3.1.1.4). Catalysed by phospholipase A1/A2: DI57_19440.
* Phosphatidylcholine => 2-Acyl-sn-glycero-3-phosphocholine. Phosphatidylcholine + H2O <=> 2-Acyl-sn-glycero-3-phosphocholine + Fatty acid (R01316, EC 3.1.1.32). Catalysed by phospholipase A1/A2: DI57_19440.
* sn-Glycero-3-phosphocholine => sn-Glycerol 3-phosphate + Choline. sn-Glycero-3-phosphocholine + H2O <=> Choline + sn-Glycerol 3-phosphate (R01030, EC 3.1.4.46). Catalysed by glycerophosphoryl diester phosphodiesterase: glpQ (DI57_03875), ugpQ (DI57_17115).
* sn-Glycerol 3-phosphate <=> Glycerone phosphate. sn-Glycerol 3-phosphate + NAD+ <=> Glycerone phosphate + NADH + H+ (R00842, EC 1.1.1.94). Catalysed by glycerol-3-phosphate dehydrogenase (NAD(P)+): DI57_17820.
* 1-Acyl-sn-glycerol 3-phosphate => Phosphatidate. Phosphatidate + CoA <=> 1-Acyl-sn-glycerol 3-phosphate + Acyl-CoA (R02241, EC 2.3.1.51). Catalysed by 1-acyl-sn-glycerol-3-phosphate acyltransferase: DI57_00385.
* sn-Glycerol 3-phosphate <=> Glycerone phosphate. sn-Glycerol 3-phosphate + NADP+ <=> Glycerone phosphate + NADPH + H+ (R00844, EC 1.1.1.94). Catalysed by glycerol-3-phosphate dehydrogenase (NAD(P)+): DI57_17820.
* sn-Glycerol 3-phosphate <=> Glycerone phosphate. sn-Glycerol 3-phosphate + FAD <=> Glycerone phosphate + FADH2 (R00848, EC 1.1.5.3). Catalysed by glycerol-3-phosphate dehydrogenase: DI57_03865, glpD (DI57_20025); glycerol-3-phosphate dehydrogenase subunit B: DI57_03860; glycerol-3-phosphate dehydrogenase subunit C: glpC (DI57_03855).
* sn-Glycerol 3-phosphate => 1-Acyl-sn-glycerol 3-phosphate. sn-Glycerol 3-phosphate + Acyl-CoA <=> 1-Acyl-sn-glycerol 3-phosphate + CoA (R00851, EC 2.3.1.15). Catalysed by glycerol-3-phosphate O-acyltransferase: DI57_17070.
* sn-Glycerol 3-phosphate => 1-Acyl-sn-glycerol 3-phosphate. Acyl phosphate + sn-Glycerol 3-phosphate <=> 1-Acyl-sn-glycerol 3-phosphate + Orthophosphate (R12241, EC 2.3.1.275). Catalysed by acyl phosphate:glycerol-3-phosphate acyltransferase: DI57_00220.
* Phosphatidylserine => 2-Acyl-sn-glycero-3-phosphoserine. Phosphatidylserine + H2O <=> 2-Acyl-sn-glycero-3-phosphoserine + Fatty acid (R04034, EC 3.1.1.32). Catalysed by phospholipase A1/A2: DI57_19440.
* Phosphatidylethanolamine => 1-Acyl-sn-glycero-3-phosphoethanolamine. Phosphatidylethanolamine + H2O <=> 1-Acyl-sn-glycero-3-phosphoethanolamine + Fatty acid (R02053, EC 3.1.1.4). Catalysed by phospholipase A1/A2: DI57_19440.
* sn-Glycero-3-phosphoethanolamine => Ethanolamine + sn-Glycerol 3-phosphate. sn-Glycero-3-phosphoethanolamine + H2O <=> Ethanolamine + sn-Glycerol 3-phosphate (R01470, EC 3.1.4.46). Catalysed by glycerophosphoryl diester phosphodiesterase: glpQ, ugpQ.
* Phosphatidylethanolamine => 2-Acyl-sn-glycero-3-phosphoethanolamine. Phosphatidylethanolamine + H2O <=> 2-Acyl-sn-glycero-3-phosphoethanolamine + Fatty acid (R02054, EC 3.1.1.32). Catalysed by phospholipase A1/A2: DI57_19440.
* 2-Acyl-sn-glycero-3-phosphoethanolamine => Phosphatidylethanolamine. Acyl-[acyl-carrier protein] + 2-Acyl-sn-glycero-3-phosphoethanolamine <=> Acyl-carrier protein + Phosphatidylethanolamine (R04864, EC 2.3.1.40). Catalysed by acyl-[acyl-carrier-protein]-phospholipid O-acyltransferase / long-chain-fatty-acid--[acyl-carrier-protein] ligase: DI57_01160.
* CDP-diacylglycerol => Phosphatidate. CDP-diacylglycerol + H2O <=> CMP + Phosphatidate (R01797, EC 3.6.1.26). Catalysed by CDP-diacylglycerol pyrophosphatase: DI57_18975.
* CDP-diacylglycerol => Phosphatidylglycerophosphate. CDP-diacylglycerol + sn-Glycerol 3-phosphate <=> CMP + Phosphatidylglycerophosphate (R01801, EC 2.7.8.5). Catalysed by CDP-diacylglycerol---glycerol-3-phosphate 3-phosphatidyltransferase: DI57_05215.
* Phosphatidylglycerophosphate => Phosphatidylglycerol. Phosphatidylglycerophosphate + H2O <=> Phosphatidylglycerol + Orthophosphate (R02029, EC 3.1.3.27). Catalysed by phosphatidylglycerophosphatase B: DI57_06540; phosphatidylglycerophosphatase C: DI57_02595.
* Phosphatidylglycerol => Cardiolipin. 2 Phosphatidylglycerol <=> Cardiolipin + Glycerol (R07390, EC 2.7.8.-). Catalysed by cardiolipin synthase A/B: cls (DI57_06390), DI57_12005.

[Other genes on the map]
* DI57_19460: lysophospholipase L2 [K01048; EC 3.1.1.5]

[Modules complete in this genome]
* Phosphatidylethanolamine (PE) biosynthesis, PA => PS => PE (M00093)
